MapMan bin: Cell wall organisation > cell wall proteins
Species: Glycine max
Database: MapMan bin assignment (MapMan store resource 533)
Identifier: 21.4
Parent bin: Cell wall organisation
Child terms with annotated genes: Cell wall organisation > cell wall proteins > hydroxyproline-rich glycoprotein activities (169); Cell wall organisation > cell wall proteins > expansin activities (73)

Cell wall organisation > cell wall proteins > hydroxyproline-rich glycoprotein activities (169):
glyma.02g242300, glyma.05g232000, glyma.06g036000, glyma.07g088300, glyma.07g164300, glyma.09g188600, glyma.13g226100, glyma.16g184100, glyma.16g184400, glyma.16g184600, glyma.16g185700, glyma.16g186800, glyma.16g188200, glyma.16g191200, glyma.16g191400, glyma.16g191900, glyma.16g193400, glyma.17g249200, glyma.18g000900, glyma.19g055500, glyma.20g194800, glyma.u006900, glyma.u008000, glyma.u019000, glyma.u019100,
glyma.u019300, glyma.u044200, glyma.u044700, LOC100305590, LOC100306151, LOC100306166, LOC100306483, LOC100306588, LOC100499686, LOC100499687, LOC100500034, LOC100500289, LOC100500293, LOC100527115, LOC100527351, LOC100527846, LOC100527907, LOC100775594, LOC100776463, LOC100776667, LOC100776740, LOC100777080, LOC100779442, LOC100779561, LOC100779758,
LOC100780346, LOC100780407, LOC100781793, LOC100782044, LOC100782264, LOC100782629, LOC100783215, LOC100783624, LOC100783769, LOC100783788, LOC100784108, LOC100784186, LOC100784565, LOC100785053, LOC100786003, LOC100787652, LOC100787866, LOC100788356, LOC100788539, LOC100789338, LOC100789365, LOC100789510, LOC100790242, LOC100790430, LOC100790599,
LOC100791112, LOC100791113, LOC100791643, LOC100792163, LOC100792674, LOC100792786, LOC100792950, LOC100793220, LOC100793315, LOC100793759, LOC100793847, LOC100794280, LOC100794350, LOC100794781, LOC100795331, LOC100795847, LOC100795908, LOC100796929, LOC100797630, LOC100798450, LOC100798571, LOC100798739, LOC100799302, LOC100799605, LOC100800292,
LOC100800956, LOC100801468, LOC100801492, LOC100801554, LOC100801592, LOC100802215, LOC100802241, LOC100802279, LOC100802753, LOC100802803, LOC100803219, LOC100803459, LOC100804189, LOC100804536, LOC100804935, LOC100805178, LOC100805219, LOC100805374, LOC100807279, LOC100807629, LOC100807663, LOC100807753, LOC100808347, LOC100808717, LOC100808923,
LOC100810408, LOC100810878, LOC100812050, LOC100812914, LOC100813136, LOC100813811, LOC100813994, LOC100814480, LOC100814585, LOC100814766, LOC100814995, LOC100815286, LOC100815434, LOC100816327, LOC100816729, LOC100816777, LOC100816826, LOC100818195, LOC100818349, LOC100818575, LOC100818760, LOC100819032, LOC100819218, LOC100819299, LOC100819504,
LOC100819551, LOC100819833, LOC100820233, LOC102660077, LOC102661004, LOC102662192, LOC102664993, LOC102665444, LOC102666576, LOC102668397, LOC102669645, LOC102670536, LOC106794109, LOC106794241, LOC106795242, LOC106796550, LOC112998382, LOC113001092, LOC121174508

Cell wall organisation > cell wall proteins > expansin activities (73):
- LOC100783848 (expansin-like B1)
- LOC100809568 (expansin-A13)
- LOC100798322 (expansin-A7)
- glyma.03g186600
- LOC100783801 (putative expansin-A17)
- LOC100802855 (expansin-like B1)
- LOC100527629 (putative expansin)
- LOC100790211 (expansin-A13)
- LOC102662254 (uncharacterized LOC102662254)
- LOC100777427 (expansin-like B1)
- LOC100807807 (expansin-A7)
- LOC100803855 (expansin-A12)
- LOC100799075 (expansin-A15)
- LOC100816718 (expansin-A15)
- LOC100791784 (expansin-A1)
- LOC100777045 (putative expansin-A17-like)
- LOC100800424 (expansin-A9)
- LOC100783913 (expansin-A11)
- EXP2 (expansin)
- EXP5A (expansin-A4-like)
- LOC100816848 (expansin-A8)
- LOC100787396 (putative expansin-A17)
- LOC100499976 (expansin-A4)
- LOC100776296 (expansin-like B1)
- LOC100812894 (expansin-A6)
- LOC106795376 (expansin-A12)
- LOC100791557 (expansin-like B1-like)
- LOC100789595 (expansin-A23)
- LOC100790170 (expansin-A1)
- EXP1 (expansin 1)
- EXP4 (expansin 4)
- LOC100777044 (expansin-A8-like)
- LOC100798648 (expansin-A6)
- LOC100797425 (expansin-A4)
- LOC100820154 (expansin-A4)
- LOC100778424 (expansin-like B1)
- LOC100776066 (expansin-A15)
- LOC100809013 (expansin-A20)
- LOC100791522 (expansin-A4)
- LOC100527059 (uncharacterized LOC100527059)
- LOC100812555 (expansin-like B1)
- glyma.05g051200
- LOC100789913 (expansin-A4)
- LOC100819849 (expansin-like A2)
- LOC100803595 (expansin-A4)
- LOC100796316 (expansin-A10)
- LOC100813628 (DPBB_1 domain-containing protein)
- LOC100305884 (putative expansin-like A2)
- EXPA5C (expansin A5c)
- LOC100776830 (expansin-like B1)
- LOC100783697 (expansin-like B1)
- LOC100807183 (expansin-A8)
- LOC100809018 (expansin-A6)
- LOC100799337 (expansin-A23)
- LOC102662391 (expansin-A11)
- EXPB4 (expansin-B3-like)
- LOC100778963 (expansin-like B1)
- EXPB7 (expansin-B3-like)
- DD2/63 (expansin)
- LOC100815150 (expansin-A8)
- EXPB8 (expansin-B3-like)
- LOC100779487 (expansin-like B1)
- LOC100777265 (expansin-like B1)
- glyma.19g024200
- LOC100784516 (expansin-A13)
- EXPB9 (expansin-B3-like)
- LOC100802401 (expansin-A15)
- LOC100804002 (expansin-A20)
- LOC100794009 (expansin-like B1)
- LOC100813434 (putative expansin-A17)
- LOC100803242 (expansin-A4)
- LOC100792023 (expansin-A11)
- LOC100781459 (putative expansin-A30)
